# Lipid metabolism > glycerolipid biosynthesis > phosphatidylcholine > phospho-base N-methyltransferase

Organism: Trochodendron aralioides
Source: MapMan bin assignment (PLAZA 5.0)

Genes assigned to this bin (3):
- TAR371G0874
- TAR622G0878
- TAR629G0050

Identifier: 5.2.5.1
Parent bin: Lipid metabolism > glycerolipid biosynthesis > phosphatidylcholine
